Cornified envelope formation - Nipponia nippon (crested ibis)
KEGG pathway nni04382
Organism: Nipponia nippon (crested ibis) (Eukaryotes > Animals > Birds > other Neoaves)
The steps and any description are KEGG's general ones. This genome's genes are matched to them by orthology.
Class: Organismal Systems > Development and regeneration

Interactions and regulation (reference wiring, genes placed by orthology):
  Key: -> activation, -| inhibition, => induced expression, =| repressed expression, --- binding, -+- dissociation, ..> indirect effect, -/- lost interaction, ... state change.
  Ultra-long-chain omega-hydroxy fatty acid --- the complex of KRT80 group (KRT80, KRT8, 104019193 [KRT2], 104019195 [KRT2], 104019196 [KRT2], 104019197 [KRT2], 104019198 [KRT2], 104019199 [KRT2], 104019211 [KRT2], 104019214 [KRT2], 104019215 [KRT2], 104019216 [KRT2], 104019217 [KRT2], 104019219 [KRT2], 104019220 [KRT2]) + DSG2/104019807 [DSG4]

Genes:
  JUP (104009913): junction plakoglobin [K10056]
  PKP1 (104011083): plakophilin-1 [K10387]
  PKP2 (104020258): plakophilin-2 [K12642]
  CLDN20 (104008788): claudin-20 [K06087]
  CLDN18 (104010627): claudin-18 isoform X1 [K06087]
  104011256: claudin-16-like [K06087]
  CLDN19 (104011257): claudin-19 [K06087]
  104012426: claudin-4-like [K06087]
  104012427: claudin-4-like [K06087]
  CLDN3 (104012456): claudin-3-like [K06087]
  CLDN12 (104014030): claudin-12 [K06087]
  CLDN10 (104014401): claudin-10 [K06087]
  CLDN2 (104015360): claudin-2 [K06087]
  CLDN1 (104015667): claudin-1 [K06087]
  CLDN16 (104015668): claudin-16 [K06087]
  104020112: claudin-8-like [K06087]
  CLDN14 (104020140): claudin-14 [K06087]
  104020164: claudin-8-like [K06087]
  CLDN5 (104021118): claudin-5 [K06087]
  CLDN23 (104021214): claudin-23 [K06087]
  104021278: claudin-22-like [K06087]
  104021279: claudin-22-like [K06087]
  CLDN11 (104022052): claudin-11 [K06087]
  CLDN34 (104022578): claudin-3 [K06087]
  104023680: claudin-19-like [K06087]
  OCLN (104013674): occludin [K06088]
  TJP1 (104016764): tight junction protein ZO-1 [K05701]
  DSG2 (104019806): LOW QUALITY PROTEIN: desmoglein-2 [K07597]
  104019807: desmoglein-1-like [K07599]
  DSP (104021830): desmoplakin [K10381]
  104019193: keratin, type II cytoskeletal cochleal [K07605]
  KRT80 (104019194): keratin, type II cytoskeletal 80 [K07605]
  104019195: keratin, type II cytoskeletal 5-like [K07605]
  104019196: LOW QUALITY PROTEIN: keratin, type II cytoskeletal 5-like [K07605]
  104019197: keratin, type II cytoskeletal 5-like [K07605]
  104019198: keratin, type II cytoskeletal 6C-like [K07605]
  104019199: LOW QUALITY PROTEIN: keratin, type II cytoskeletal 6C-like [K07605]
  104019211: keratin, type II cuticular Hb4-like [K07605]
  104019214: keratin, type II cytoskeletal cochleal-like [K07605]
  104019215: keratin, type II cytoskeletal 5-like [K07605]
  104019216: keratin, type II cytoskeletal 73-like [K07605]
  104019217: keratin, type II cytoskeletal 4-like [K07605]
  104019219: keratin, type II cytoskeletal 5-like [K07605]
  104019220: keratin, type II cytoskeletal 4-like [K07605]
  KRT8 (104019221): keratin, type II cytoskeletal 8-like [K07605]
  104009854: keratin, type I cytoskeletal 12-like [K07604]
  KRT20 (104009855): keratin, type I cytoskeletal 20 [K07604]
  104009856: keratin, type I cytoskeletal 19 [K07604]
  104009857: keratin, type I cytoskeletal 15-like [K07604]
  104009858: LOW QUALITY PROTEIN: keratin, type I cytoskeletal 16-like [K07604]
  104009859: LOW QUALITY PROTEIN: keratin, type I cytoskeletal 15-like [K07604]
  104009860: keratin, type I cytoskeletal 14-like [K07604]
  104009861: keratin, type I cytoskeletal 19-like [K07604]
  104009862: keratin, type I cytoskeletal 19-like [K07604]
  104009863: keratin, type I cytoskeletal 14 [K07604]
  104009901: keratin, type I cytoskeletal 42-like [K07604]
  KRT23 (104009907): LOW QUALITY PROTEIN: keratin, type I cytoskeletal 23 [K07604]
  104009908: keratin, type I cytoskeletal 14-like [K07604]
  104009910: keratin, type I cytoskeletal 14-like [K07604]
  KRT18 (104019222): keratin, type I cytoskeletal 18 [K07604]
  PLEC (104018573): LOW QUALITY PROTEIN: plectin [K10388]
  DST (104020905): dystonin-like isoform X1 [K10382]
  COL17A1 (104022317): collagen alpha-1(XVII) chain [K07603]
  ITGA6 (104010032): integrin alpha-6 [K06485]
  ITGB4 (104022852): integrin beta-4 [K06525]
  LAMA5 (104009577): laminin subunit alpha-5 [K06240]
  LAMA3 (104018154): laminin subunit alpha-3 [K06240]
  LAMB3 (104010308): laminin subunit beta-3 [K06244]
  LAMC2 (104011320): laminin subunit gamma-2 [K06246]
  COL4A1 (104012564): collagen alpha-1(IV) chain [K06237]
  COL4A2 (104012565): LOW QUALITY PROTEIN: collagen alpha-2(IV) chain [K06237]
  COL4A3 (104016493): collagen alpha-3(IV) chain [K06237]
  COL4A4 (104016495): LOW QUALITY PROTEIN: collagen alpha-4(IV) chain [K06237]
  COL4A5 (104023605): collagen alpha-5(IV) chain [K06237]
  COL4A6 (104023616): collagen alpha-6(IV) chain [K06237]
  COL7A1 (104022680): LOW QUALITY PROTEIN: collagen alpha-1(VII) chain [K16628]
  EVPL (104022844): envoplakin [K10383]
  PPL (104023533): periplakin [K10386]
  KAZN (104009018): kazrin [K28344]
  104018229: protein-glutamine gamma-glutamyltransferase 5-like [K05622; EC 2.3.2.13]
  104014943: trichohyalin-like [K18626]
  104018322: protein-glutamine gamma-glutamyltransferase E-like [K05620; EC 2.3.2.13]
  S100A1 (104018252): protein S100-A1 [K23758]
  104018247: protein S100-A4-like isoform X1 [K23761]
  104018248: protein S100-A4-like [K23761]
  104018273: protein MRP-126-like [K21128]
  S100A10 (104014418): protein S100-A10 [K17274]
  S100A13 (104018251): protein S100-A13 [K23765]
  S100A14 (104018276): protein S100-A14 [K23767]
  S100A16 (104018250): protein S100-A16 [K23768]
  ELOVL1 (104015438): elongation of very long chain fatty acids protein 1 isoform X1 [K10247; EC 2.3.1.199]
  104021788: elongation of very long chain fatty acids protein 4-like [K10249; EC 2.3.1.199]
  ELOVL4 (104022023): elongation of very long chain fatty acids protein 4 [K10249; EC 2.3.1.199]
  CYP4F22 (104014974): cytochrome P450 4F22 [K17731; EC 1.14.14.177]
  SLC27A1 (104013850): long-chain fatty acid transport protein 1 [K08745; EC 6.2.1.-]
  SLC27A4 (104023139): long-chain fatty acid transport protein 4 [K08745; EC 6.2.1.-]
  SPTLC1 (104013403): serine palmitoyltransferase 1 [K00654; EC 2.3.1.50]
  SPTLC2 (104021010): serine palmitoyltransferase 2 [K00654; EC 2.3.1.50]
  SPTLC3 (104022440): serine palmitoyltransferase 3 [K00654; EC 2.3.1.50]
  KDSR (104021919): 3-ketodihydrosphingosine reductase [K04708; EC 1.1.1.102]
  LINS1 (104017067): ceramide synthase 3 [K24622; EC 2.3.1.297, 2.3.1.298]
  104018436: patatin-like phospholipase domain-containing protein 1 [K16813; EC 2.3.1.296]
  PNPLA1 (104018437): patatin-like phospholipase domain-containing protein 1 [K16813; EC 2.3.1.296]
  ABHD5 (104013951): 1-acylglycerol-3-phosphate O-acyltransferase ABHD5 [K13699; EC 2.3.1.51]
  UGCG (104019855): ceramide glucosyltransferase [K00720; EC 2.4.1.80]
  ABCA12 (104009946): ATP-binding cassette sub-family [K05646]
  TMEM79 (104011934): transmembrane protein 79 [K28333]
  104022923: hydroperoxide isomerase ALOXE3-like [K18684; EC 4.2.1.152, 5.4.4.7]
  EPHX2 (104014768): bifunctional epoxide hydrolase 2 [K08726; EC 3.3.2.10, 3.1.3.76]
  104020491: glucosylceramidase-like [K01201; EC 3.2.1.45]
  104020502: glucosylceramidase-like [K01201; EC 3.2.1.45]
  GBA2 (104012743): non-lysosomal glucosylceramidase [K17108; EC 3.2.1.45]
  PPP2CA (104012002): serine/threonine-protein phosphatase 2A catalytic subunit alpha isoform [K04382; EC 3.1.3.16]
  PPP2CB (104016606): serine/threonine-protein phosphatase 2A catalytic subunit beta isoform [K04382; EC 3.1.3.16]
  PPP2R2B (104012034): serine/threonine-protein phosphatase 2A 55 kDa regulatory subunit [K04354]
  PPP2R2D (104013866): serine/threonine-protein phosphatase 2A 55 kDa regulatory subunit [K04354]
  PPP2R2C (104018039): protein phosphatase 2, regulatory subunit B, gamma isoform X1 [K04354]
  PPP2R2A (104019519): serine/threonine-protein phosphatase 2A 55 kDa regulatory subunit [K04354]
  PPP2R3A (104010618): serine/threonine-protein phosphatase 2A regulatory subunit B'' subunit alpha isoform X1 [K11583]
  PPP2R3C (104011781): serine/threonine-protein phosphatase 2A regulatory subunit B'' subunit gamma [K11583]
  PPP2R3B (104019305): serine/threonine-protein phosphatase 2A regulatory subunit B'' subunit beta [K11583]
  PPP2R5E (104010131): serine/threonine-protein phosphatase 2A 56 kDa regulatory subunit epsilon isoform isoform X1 [K11584]
  PPP2R5C (104014507): serine/threonine-protein phosphatase 2A 56 kDa regulatory subunit gamma isoform isoform X1 [K11584]
  PPP2R5D (104015794): serine/threonine-protein phosphatase 2A 56 kDa regulatory subunit delta isoform [K11584]
  PPP2R5A (104019671): serine/threonine-protein phosphatase 2A 56 kDa regulatory subunit alpha isoform [K11584]
  FURIN (104017020): furin [K01349; EC 3.4.21.75]
  PCSK6 (104017221): proprotein convertase subtilisin/kexin type 6 [K08672; EC 3.4.21.-]
  ST14 (104016640): suppressor of tumorigenicity 14 protein isoform X1 [K08670; EC 3.4.21.109]
  104011185: protein-arginine deiminase type-1-like [K01481; EC 3.5.3.15]
  104011227: protein-arginine deiminase type-1-like [K01481; EC 3.5.3.15]
  PADI2 (104011228): protein-arginine deiminase type-2 [K01481; EC 3.5.3.15]
  CAPN1 (104008776): LOW QUALITY PROTEIN: calpain-1 catalytic subunit-like [K01367; EC 3.4.22.52]
  CAPN11 (104021518): calpain-11 [K01367; EC 3.4.22.52]
  BLMH (104012209): bleomycin hydrolase [K01372; EC 3.4.22.40]
  HAL (104011655): histidine ammonia-lyase [K01745; EC 4.3.1.3]
